Anaerotruncus colihominis DSM 17241

Carbohydrate-active enzymes of this genome, by CAZy family (locus or protein name [GenBank protein]).
Taxonomy ID: 169435
Lineage: cellular organisms; Bacteria; Bacillati; Bacillota; Clostridia; Eubacteriales; Oscillospiraceae; Anaerotruncus
Glycoside Hydrolases (GH) in 17 proteins; GlycosylTransferases (GT) in 25 proteins; Carbohydrate Esterases (CE) in 3 proteins; Carbohydrate-Binding Modules (CBM) in 6 proteins

GH3 (2): NQ528_16025 [UWN74663.1]; NQ528_05470 [UWN76022.1]
GH13 (2): NQ528_05505 [UWN76029.1]; NQ528_16365 [UWN74729.1]
GH23 (1): NQ528_13200 [UWN74150.1]
GH25 (7): NQ528_12300 [UWN73988.1]; NQ528_04065 [UWN75760.1]; NQ528_08445 [UWN76574.1]; NQ528_02030 [UWN75384.1]; NQ528_03395 [UWN75634.1]; NQ528_10480 [UWN73646.1]; NQ528_16385 [UWN74732.1]
GH33 (1): NQ528_07575 [UWN76406.1]
GH77 (1): NQ528_17595 (MalQ) [UWN76809.1]
GT2 (14): NQ528_02365 [UWN75448.1]; NQ528_16840 [UWN74816.1]; NQ528_05715 [UWN76068.1]; NQ528_05710 [UWN76067.1]; NQ528_10225 [UWN76742.1]; NQ528_17770 [UWN74977.1]; NQ528_02390 [UWN76681.1]; NQ528_17765 [UWN74976.1]; NQ528_05830 [UWN76091.1]; NQ528_02425 [UWN75459.1]; NQ528_17820 [UWN74986.1]; NQ528_05665 [UWN76058.1]; NQ528_02380 [UWN75451.1]; NQ528_02420 [UWN75458.1]
GT2+GT2 (1): NQ528_17800 [UWN74982.1]
GT4 (2): NQ528_09520 (fragment) [UWN73466.1]; NQ528_17840 [UWN74990.1]
GT5 (1): NQ528_14170 (GlgA) [UWN74327.1]
GT28 (1): NQ528_12955 (MurG) [UWN74105.1]
GT35 (2): NQ528_17590 [UWN74951.1]; NQ528_16360 [UWN74728.1]
GT51 (1): NQ528_04780 [UWN75896.1]
GT84+GH189+GH94 (1): NQ528_09065 [UWN73377.1]
GT119 (2): NQ528_12960 (FtsW) [UWN74106.1]; NQ528_15905 [UWN74642.1]
CE4 (2): NQ528_00070 [UWN75017.1]; NQ528_11195 [UWN73781.1]
CE9 (1): NQ528_00335 (NagA) [UWN75068.1]
CBM48+GH13 (1): NQ528_14185 (GlgB) [UWN74330.1]
CBM50 (5): NQ528_02865 [UWN75540.1]; NQ528_02085 [UWN75395.1]; NQ528_04950 [UWN75927.1]; NQ528_14565 [UWN74403.1]; NQ528_16750 [UWN74798.1]